One subsystem of EMBL GEMs Bacillus akibai JCM 9157, a genome-scale metabolic model of Bacillus akibai JCM 9157: 3 reactions and 1 gene.
The model file names no subsystems; reactions are grouped by the subsystem or pathway that their identifiers have in BiGG, VMH, KEGG or MetaCyc, so a group may be only a fragment of its pathway.

reaction | equation | compartment | EC | gene rule | PMID
Fatty acid  CoA ligase  hexadecanoate | ATP + CoA + Hexadecanoate (n-C16:0) -> AMP + Palmitoyl-CoA (n-C16:0CoA) + Diphosphate | cytosol | 6.2.1.3 | WP_035664004.1 | -
Fatty acid  CoA ligase  hexadecenoate | ATP + CoA + Hexadecenoate (n-C16:1) -> AMP + Hexadecenoyl-CoA (n-C16:1CoA) + Diphosphate | cytosol | - | WP_035664004.1 | -
Fatty acid  CoA ligase  octadecenoate | ATP + CoA + Octadecenoate (n-C18:1) -> AMP + Octadecenoyl-CoA (n-C18:1CoA) + Diphosphate | cytosol | - | WP_035664004.1 | -

Subsystem: Fatty acid activation